D-Amino acid metabolism - Xanthomonas dyei
KEGG pathway xdy00470
Organism: Xanthomonas dyei (Prokaryotes > Bacteria > other Gammaproteobacteria > Xanthomonas)
The steps and any description are KEGG's general ones. This genome's genes are matched to them by orthology.
Class: Metabolism > Metabolism of other amino acids

## Hydroxyproline degradation, trans-4-hydroxy-L-proline => 2-oxoglutarate (module M00948, complete in this genome)
1. Hydroxyproline <=> cis-4-Hydroxy-D-proline (R03296, EC 5.1.1.8). Catalysed by 4-hydroxyproline epimerase: NYR95_13975.
2. cis-4-Hydroxy-D-proline => 1-Pyrroline-4-hydroxy-2-carboxylate. cis-4-Hydroxy-D-proline + Acceptor <=> 1-Pyrroline-4-hydroxy-2-carboxylate + Reduced acceptor (R11428, EC 1.5.99.-). Catalysed by D-hydroxyproline dehydrogenase subunit beta: NYR95_13970; D-hydroxyproline dehydrogenase subunit alpha: NYR95_13960; D-hydroxyproline dehydrogenase subunit gamma: NYR95_13965.
3. 1-Pyrroline-4-hydroxy-2-carboxylate => 2,5-Dioxopentanoate. 1-Pyrroline-4-hydroxy-2-carboxylate + H2O <=> 2,5-Dioxopentanoate + Ammonia (R02280, EC 3.5.4.22). Catalysed by 1-pyrroline-4-hydroxy-2-carboxylate deaminase: NYR95_13955.
4. 2,5-Dioxopentanoate => 2-Oxoglutarate. 2,5-Dioxopentanoate + NADP+ + H2O <=> 2-Oxoglutarate + NADPH + H+ (R00264, EC 1.2.1.26). Catalysed by 2,5-dioxopentanoate dehydrogenase: NYR95_13950, NYR95_17780.

## Further reactions
  L-Arginine <=> D-Arginine (R00567, EC 5.1.1.10). Catalysed by amino-acid racemase: NYR95_10470.
  L-Alanine <=> D-Alanine (R00401, EC 5.1.1.1). Catalysed by alanine racemase: alr (NYR95_19305).
  D-Alanine => D-Alanyl-D-alanine. ATP + 2 D-Alanine <=> ADP + Orthophosphate + D-Alanyl-D-alanine (R01150, EC 6.3.2.4). Catalysed by D-alanine-D-alanine ligase: ddlA (NYR95_01375), NYR95_04680.
  L-Glutamine <=> D-Glutamine (R00579, EC 5.1.1.10). Catalysed by amino-acid racemase: NYR95_10470.
  N-Acetyl-D-glutamate <=> N-Acetyl-L-glutamate (R13097, EC 5.1.1.25). Catalysed by L-Ala-D/L-Glu epimerase / N-acetyl-D-glutamate racemase: NYR95_20410.
  L-Serine <=> D-Serine (R00589, EC 5.1.1.10). Catalysed by amino-acid racemase: NYR95_10470.
  L-Ornithine <=> D-Ornithine (R00672, EC 5.1.1.10). Catalysed by amino-acid racemase: NYR95_10470.
  D-Phenylalanine => Phenylpyruvate. D-Phenylalanine + H2O + Quinone <=> Phenylpyruvate + Ammonia + Hydroquinone (R01374, EC 1.4.5.1). Catalysed by D-amino-acid dehydrogenase: NYR95_19310.
  L-Cysteine <=> D-Cysteine (R00903, EC 5.1.1.10). Catalysed by amino-acid racemase: NYR95_10470.
  LL-2,6-Diaminoheptanedioate <=> meso-2,6-Diaminoheptanedioate (R02735, EC 5.1.1.7). Catalysed by diaminopimelate epimerase: dapF (NYR95_03775).
  meso-2,6-Diaminoheptanedioate => L-Lysine. meso-2,6-Diaminoheptanedioate <=> L-Lysine + CO2 (R00451, EC 4.1.1.20). Catalysed by diaminopimelate decarboxylase: NYR95_16790; bifunctional diaminopimelate decarboxylase / aspartate kinase: NYR95_15645.
  L-Lysine <=> D-Lysine (R00460, EC 5.1.1.10). Catalysed by amino-acid racemase: NYR95_10470.

## Modules complete in this genome
  Hydroxyproline degradation, trans-4-hydroxy-L-proline => 2-oxoglutarate (M00948)
